Lipid metabolism > fatty acid synthesis > mitochondrial Type II fatty acid synthase (mtFAS) system > acyl carrier protein (mtACP)
Ostreococcus lucimarinus, MapMan bin assignment (Mercator4 X4, Ensembl Plants 39)

Identifier: 5.1.6.1
Parent bin: Lipid metabolism > fatty acid synthesis > mitochondrial Type II fatty acid synthase (mtFAS) system

Genes assigned to this bin (1):
- OSTLU_42161 (predicted protein)
